N-Glycan biosynthesis - Echinops telfairi (small Madagascar hedgehog)
KEGG pathway etf00510
Organism: Echinops telfairi (small Madagascar hedgehog) (Eukaryotes > Animals > Mammals > other Eutheria)
Projected from a reference pathway through KEGG orthologs, so not all of it need apply to this organism.
Class: Metabolism > Glycan biosynthesis and metabolism

N-glycans or asparagine-linked glycans are major constituents of glycoproteins in eukaryotes. N-glycans are covalently attached to asparagine with the consensus sequence of Asn-X-Ser/Thr by an N-glycosidic bond, GlcNAc b1- Asn. Biosynthesis of N-glycans begins on the cytoplasmic face of the ER membrane with the transferase reaction of UDP-GlcNAc and the lipid-like precursor P-Dol (dolichol phosphate) to generate GlcNAc a1- PP-Dol. After sequential addition of monosaccharides by ALG glycosyltransferases, the N-glycan precursor is attached by the OST (oligosaccharyltransferase) complex to the polypeptide chain that is being synthesized and translocated through the ER membrane. The protein-bound N-glycan precursor is subsequently trimmed, extended, and modified in the ER and Golgi by a complex series of reactions catalyzed by membrane-bound glycosidases and glycosyltransferases. N-glycans thus synthesized are classified into three types: high-mannose type, complex type, and hybrid type. Defects in N-glycan biosynthesis lead to a variety of human diseases known as congenital disorders of glycosylation.

N-glycan precursor biosynthesis (module M00055, complete in this genome)
Step 1: Dolichyl phosphate => N-Acetyl-D-glucosaminyldiphosphodolichol. UDP-N-acetyl-alpha-D-glucosamine + Dolichyl phosphate <=> UMP + N-Acetyl-D-glucosaminyldiphosphodolichol (R05969, EC 2.7.8.15). Catalysed by UDP-N-acetylglucosamine--dolichyl-phosphate N-acetylglucosaminephosphotransferase: DPAGT1 (101659149).
Step 2: N-Acetyl-D-glucosaminyldiphosphodolichol => N,N'-Chitobiosyldiphosphodolichol. UDP-N-acetyl-D-glucosamine + N-Acetyl-D-glucosaminyldiphosphodolichol <=> UDP + N,N'-Chitobiosyldiphosphodolichol (R05970, EC 2.4.1.141). Catalysed by beta-1,4-N-acetylglucosaminyltransferase: ALG13 (101657951); beta-1,4-N-acetylglucosaminyltransferase: ALG14 (101658112).
Step 3: N,N'-Chitobiosyldiphosphodolichol => (GlcNAc)2 (Man)1 (PP-Dol)1. GDP-D-mannose + N,N'-Chitobiosyldiphosphodolichol <=> GDP + G00003 (R05972, EC 2.4.1.142). Catalysed by beta-1,4-mannosyltransferase: ALG1 (101640906).
Step 4: (GlcNAc)2 (Man)1 (PP-Dol)1 => (GlcNAc)2 (Man)2 (PP-Dol)1. GDP-D-mannose + G00003 <=> GDP + G00004 (R05973, EC 2.4.1.132). Catalysed by alpha-1,3/alpha-1,6-mannosyltransferase: ALG2 (101657439).
Step 5: (GlcNAc)2 (Man)2 (PP-Dol)1 => (GlcNAc)2 (Man)3 (PP-Dol)1. GDP-D-mannose + G00004 <=> GDP + G00005 (R06238, EC 2.4.1.257). Catalysed by alpha-1,3/alpha-1,6-mannosyltransferase: ALG2.
Step 6: (GlcNAc)2 (Man)3 (PP-Dol)1 => (GlcNAc)2 (Man)4 (PP-Dol)1. G00005 + GDP-D-mannose <=> G10526 + GDP (R06127, EC 2.4.1.131). Catalysed by alpha-1,2-mannosyltransferase: ALG11 (101658706).
Step 7: (GlcNAc)2 (Man)4 (PP-Dol)1 => (GlcNAc)2 (Man)5 (PP-Dol)1. G10526 + GDP-D-mannose <=> G00006 + GDP (R06128, EC 2.4.1.131). Catalysed by alpha-1,2-mannosyltransferase: ALG11.
Step 8: (GlcNAc)2 (Man)5 (PP-Dol)1 => (GlcNAc)2 (Man)6 (PP-Dol)1. Dolichyl phosphate D-mannose + G00006 <=> Dolichyl phosphate + G10595 (R06258, EC 2.4.1.258). Catalysed by alpha-1,3-mannosyltransferase: ALG3 (101657869).
Step 9: (GlcNAc)2 (Man)6 (PP-Dol)1 => (GlcNAc)2 (Man)7 (PP-Dol)1. Dolichyl phosphate D-mannose + G10595 <=> Dolichyl phosphate + G10596 (R06259, EC 2.4.1.259). Catalysed by alpha-1,2-mannosyltransferase: ALG9 (101642376).
Step 10: (GlcNAc)2 (Man)7 (PP-Dol)1 => (GlcNAc)2 (Man)8 (PP-Dol)1. Dolichyl phosphate D-mannose + G10596 <=> Dolichyl phosphate + G10597 (R06260, EC 2.4.1.260). Catalysed by alpha-1,6-mannosyltransferase: ALG12 (101658231).
Step 11: (GlcNAc)2 (Man)8 (PP-Dol)1 => (GlcNAc)2 (Man)9 (PP-Dol)1. Dolichyl phosphate D-mannose + G10597 <=> Dolichyl phosphate + G00007 (R06261, EC 2.4.1.261). Catalysed by alpha-1,2-mannosyltransferase: ALG9.
Step 12: From the substrate of step 1: Dolichyl phosphate => Dolichyl beta-D-glucosyl phosphate. UDP-glucose + Dolichyl phosphate <=> UDP + Dolichyl beta-D-glucosyl phosphate (R01005, EC 2.4.1.117). Catalysed by dolichyl-phosphate beta-glucosyltransferase: ALG5 (101664364).
Step 13: Dolichyl beta-D-glucosyl phosphate + (GlcNAc)2 (Man)9 (PP-Dol)1 => (Glc)1 (GlcNAc)2 (Man)9 (PP-Dol)1. Dolichyl D-glucosyl phosphate + G00007 <=> Dolichyl phosphate + G10598 (R06262, EC 2.4.1.267). Catalysed by alpha-1,3-glucosyltransferase: ALG6 (101650816).
Step 14: (Glc)1 (GlcNAc)2 (Man)9 (PP-Dol)1 => (Glc)2 (GlcNAc)2 (Man)9 (PP-Dol)1. Dolichyl D-glucosyl phosphate + G10598 <=> Dolichyl phosphate + G10599 (R06263, EC 2.4.1.265). Catalysed by alpha-1,3-glucosyltransferase: ALG8 (101654112).
Step 15: (Glc)2 (GlcNAc)2 (Man)9 (PP-Dol)1 => (Glc)3 (GlcNAc)2 (Man)9 (PP-Dol)1. Dolichyl D-glucosyl phosphate + G10599 <=> Dolichyl phosphate + G00008 (R06264, EC 2.4.1.256). Catalysed by alpha-1,2-glucosyltransferase: ALG10 (101652477).

N-glycan biosynthesis, complex type (module M00075, complete in this genome)
Step 1: (GlcNAc)3 (Man)5 (Asn)1 => (GlcNAc)3 (Man)3 (Asn)1. G00013 + 2 H2O <=> G00014 + 2 alpha-D-Mannose (R05984, EC 3.2.1.114). Catalysed by alpha-mannosidase II: MAN2A2 (101652531), MAN2A1 (101658351).
Step 2: (GlcNAc)3 (Man)3 (Asn)1 => (GlcNAc)4 (Man)3 (Asn)1. UDP-N-acetyl-D-glucosamine + G00014 <=> UDP + G00015 (R05985, EC 2.4.1.143). Catalysed by alpha-1,6-mannosyl-glycoprotein beta-1,2-N-acetylglucosaminyltransferase: MGAT2 (101642624).
Step 3: (GlcNAc)4 (Man)3 (Asn)1 => (GlcNAc)5 (Man)3 (Asn)1. UDP-N-acetyl-D-glucosamine + G00015 <=> UDP + G00019 (R05986, EC 2.4.1.144). Catalysed by beta-1,4-mannosyl-glycoprotein beta-1,4-N-acetylglucosaminyltransferase: MGAT3 (101650001).
Step 4: From the product of step 2: (GlcNAc)4 (Man)3 (Asn)1 => (GlcNAc)5 (Man)3 (Asn)1. UDP-N-acetyl-D-glucosamine + G00015 <=> UDP + G00020 (R05987, EC 2.4.1.145). Catalysed by alpha-1,3-mannosylglycoprotein beta-1,4-N-acetylglucosaminyltransferase A/B: MGAT4A (101640051), MGAT4B (101656314), MGAT4D (101660808).
Step 5: (GlcNAc)5 (Man)3 (Asn)1 => (GlcNAc)6 (Man)3 (Asn)1. UDP-N-acetyl-D-glucosamine + G00020 <=> UDP + G00021 (R05991, EC 2.4.1.155). Catalysed by alpha-1,3(6)-mannosylglycoprotein beta-1,6-N-acetyl-glucosaminyltransferase: MGAT5 (101644386); mannosyl alpha-1,6-glycoprotein beta-1,6-N-acetyl-glucosaminyltransferase, isozyme B: MGAT5B (101651182).
Step 6: (GlcNAc)6 (Man)3 (Asn)1 => (GlcNAc)7 (Man)3 (Asn)1. UDP-N-acetyl-D-glucosamine + G00021 <=> UDP + G00022 (R05992, EC 2.4.1.201). Catalysed by alpha-1,3-mannosylglycoprotein beta-1,4-N-acetylglucosaminyltransferase C: MGAT4C (101641178).
Step 7: From the product of step 2: (GlcNAc)4 (Man)3 (Asn)1 => Core fucose. GDP-L-fucose + G00015 <=> GDP + Core fucose (R05988, EC 2.4.1.68). Catalysed by glycoprotein 6-alpha-L-fucosyltransferase: 101638800, FUT8 (101647995).
Step 8: Core fucose => (Gal)2 (GlcNAc)4 (LFuc)1 (Man)3 (Asn)1. 2 UDP-D-galactose + Core fucose <=> 2 UDP + G00017 (R05989, EC 2.4.1.38). Catalysed by beta-1,4-galactosyltransferase 1: B4GALT1 (101642283); beta-1,4-galactosyltransferase 2: B4GALT2 (101639923); beta-1,4-galactosyltransferase 3: B4GALT3 (101657678).
Step 9: (Gal)2 (GlcNAc)4 (LFuc)1 (Man)3 (Asn)1 => DS 3. 2 CMP-N-acetylneuraminate + G00017 <=> 2 CMP + DS 3 (R05990, EC 2.4.3.1). Catalysed by beta-galactoside alpha-2,6-sialyltransferase (sialyltransferase 1): ST6GAL1 (101649335).

N-glycan precursor trimming (module M00073, complete in this genome)
Step 1: (Glc)3 (GlcNAc)2 (Man)9 (Asn)1 => (Glc)2 (GlcNAc)2 (Man)9 (Asn)1. H2O + G00009 <=> beta-D-Glucose + G00171 (R05979, EC 3.2.1.106). Catalysed by mannosyl-oligosaccharide glucosidase: MOGS (101643012).
Step 2: (Glc)2 (GlcNAc)2 (Man)9 (Asn)1 => (Glc)1 (GlcNAc)2 (Man)9 (Asn)1. H2O + G00171 <=> D-Glucose + G00010 (R05980, EC 3.2.1.207). Catalysed by mannosyl-oligosaccharide alpha-1,3-glucosidase: GANAB (101650593).
Step 3: (Glc)1 (GlcNAc)2 (Man)9 (Asn)1 => (GlcNAc)2 (Man)9 (Asn)1. H2O + G00010 <=> D-Glucose + G00011 (R05981, EC 3.2.1.207). Catalysed by mannosyl-oligosaccharide alpha-1,3-glucosidase: GANAB.
Step 4: (GlcNAc)2 (Man)9 (Asn)1 => (GlcNAc)2 (Man)8 (Asn)1. H2O + G00011 <=> D-Mannose + G10694 (R06722, EC 3.2.1.209). Catalysed by endoplasmic reticulum Man9GlcNAc2 1,2-alpha-mannosidase: MAN1B1 (101639164), 101652943.
Step 5: (GlcNAc)2 (Man)8 (Asn)1 => (GlcNAc)2 (Man)5 (Asn)1. G10694 + 3 H2O <=> G00012 + 3 D-Mannose (R12479, EC 3.2.1.113). Catalysed by mannosyl-oligosaccharide alpha-1,2-mannosidase: MAN1A1 (101644980), MAN1C1 (101655239), MAN1A2 (101662395).

Further reactions
(Glc)3 (GlcNAc)2 (Man)9 (PP-Dol)1 + Protein asparagine => Dolichyl diphosphate + (Glc)3 (GlcNAc)2 (Man)9 (Asn)1. Protein asparagine + G00008 <=> Dolichyl diphosphate + G00009 (R05976, EC 2.4.99.18). Catalysed by dolichyl-diphosphooligosaccharide---protein glycosyltransferase: STT3A (101657463), STT3B (101661719); dolichyl-diphosphooligosaccharide---protein glycosyltransferase subunit 1 (ribophorin I): RPN1 (101648147); dolichyl-diphosphooligosaccharide---protein glycosyltransferase subunit 2 (ribophorin II): RPN2 (101644726); dolichyl-diphosphooligosaccharide---protein glycosyltransferase subunit DAD1/OST2: DAD1 (101660196); dolichyl-diphosphooligosaccharide---protein glycosyltransferase subunit DDOST/WBP1: DDOST (101643815); dolichyl-diphosphooligosaccharide---protein glycosyltransferase subunit MAGT1/TUSC3: MAGT1 (101646325), 101658153, TUSC3 (101664370); oligosaccharyltransferase complex subunit OSTC: OSTC (101646568); transmembrane protein 258: TMEM258 (101650190), 101651039; dolichyl-diphosphooligosaccharide--protein glycosyltransferase subunit KCP2: KRTCAP2 (101661575).
Dolichol => Dolichyl phosphate. CTP + Dolichol <=> CDP + Dolichyl phosphate (R01018, EC 2.7.1.108). Catalysed by dolichol kinase: DOLK (101664169).
GDP-mannose + Dolichyl phosphate => Dolichyl phosphate D-mannose. GDP-mannose + Dolichyl phosphate <=> GDP + Dolichyl phosphate D-mannose (R01009, EC 2.4.1.83). Catalysed by dolichol-phosphate mannosyltransferase: DPM1 (101638530); dolichol phosphate-mannose biosynthesis regulatory protein: DPM2 (101643120); dolichol-phosphate mannosyltransferase subunit 3: DPM3 (101640545).
(GlcNAc)2 (Man)5 (Asn)1 => (GlcNAc)3 (Man)5 (Asn)1. UDP-N-acetyl-D-glucosamine + G00012 <=> UDP + G00013 (R05983, EC 2.4.1.101). Catalysed by alpha-1,3-mannosyl-glycoprotein beta-1,2-N-acetylglucosaminyltransferase: MGAT1 (101652124).
Dolichyl diphosphate => Dolichyl phosphate. Dolichyl diphosphate + H2O <=> Dolichyl phosphate + Orthophosphate (R01004, EC 3.6.1.43). Catalysed by dolichyldiphosphatase: DOLPP1 (101663346).
Polyprenol => Dolichol. Dolichol + NADP+ <=> Polyprenol + NADPH + H+ (R12299, EC 1.3.1.94). Catalysed by 3-oxo-5-alpha-steroid 4-dehydrogenase 3 / polyprenol reductase: SRD5A3 (101664454).
ditrans,polycis-Polyprenal => Dolichal. Dolichal + NADP+ <=> ditrans,polycis-Polyprenal + NADPH + H+ (R13444, EC 1.3.1.94). Catalysed by 3-oxo-5-alpha-steroid 4-dehydrogenase 3 / polyprenol reductase: SRD5A3.

Interactions and regulation (reference wiring, genes placed by orthology)
MAN1B1/101652943 [MAN1B] is linked to MAN1A1/MAN1C1/MAN1A2 (relation type not given).
MAN1A1/MAN1C1/MAN1A2 is linked to MGAT1 (relation type not given).

Other genes on the map
ST6GAL2 (101650959): beta-galactoside alpha-2,6-sialyltransferase 2 [K00779; EC 2.4.3.1]

Modules complete in this genome
N-glycan precursor biosynthesis (M00055)
N-glycosylation by oligosaccharyltransferase (M00072)
N-glycan precursor trimming (M00073)
N-glycan biosynthesis, complex type (M00075)
